Homologous recombination - Opisthorchis viverrini (Southeast Asian liver fluke)
KEGG pathway ovi03440
Organism: Opisthorchis viverrini (Southeast Asian liver fluke) (Eukaryotes > Animals > other Protostomes > Flatworms)
Projected from a reference pathway through KEGG orthologs, so not all of it need apply to this organism.
Only part of this genome's gene assignments is listed here.
Class: Genetic Information Processing > Replication and repair

Homologous recombination (HR) is essential for the accurate repair of DNA double-strand breaks (DSBs), potentially lethal lesions. HR takes place in the late S-G2 phase of the cell cycle and involves the generation of a single-stranded region of DNA, followed by strand invasion, formation of a Holliday junction, DNA synthesis using the intact strand as a template, branch migration and resolution. It is investigated that RecA/Rad51 family proteins play a central role. The breast cancer susceptibility protein Brca2 and the RecQ helicase BLM (Bloom syndrome mutated) are tumor suppressors that maintain genome integrity, at least in part, through HR.

## Interactions and regulation (reference wiring, genes placed by orthology)
- Key: -> activation, -| inhibition, => induced expression, =| repressed expression, --- binding, -+- dissociation, ..> indirect effect, -/- lost interaction, ... state change.
- T265_00205 [ATM] phosphorylates T265_02041 [BRCA1]
- T265_02041 [BRCA1] --- T265_15689 [BRIP1]
- T265_02041 [BRCA1] is linked to T265_05484 [SHFM1] (relation type not given)

## Genes
- T265_08011: hypothetical protein [K02087; EC 2.7.11.22, 2.7.11.23]
- T265_08659: hypothetical protein [K02206; EC 2.7.11.22]
- T265_08660: hypothetical protein [K02206; EC 2.7.11.22]
- T265_12215: hypothetical protein [K02206; EC 2.7.11.22]
- T265_13006: hypothetical protein [K02209; EC 5.6.2.3]
- T265_13965: hypothetical protein [K02210; EC 5.6.2.3]
- T265_07572: hypothetical protein [K02212; EC 5.6.2.3]
- T265_10881: hypothetical protein [K02327; EC 2.7.7.7]
- T265_13203: DNA polymerase delta subunit 2 [K02328]
- T265_13381: hypothetical protein [K02540; EC 5.6.2.3]
- T265_00045: hypothetical protein [K02541; EC 5.6.2.3]
- T265_08785: hypothetical protein [K02542; EC 5.6.2.3]
- T265_13253: hypothetical protein [K02542; EC 5.6.2.3]
- T265_02531: hypothetical protein [K02830; EC 3.1.11.2]
- T265_09785: hypothetical protein [K03165; EC 5.6.2.1]
- T265_13854: hypothetical protein [K03165; EC 5.6.2.1]
- T265_01035: hypothetical protein [K04482]
- T265_00205: hypothetical protein [K04728; EC 2.7.11.1]
- T265_02097: hypothetical protein [K06640; EC 2.7.11.1]
- T265_09218: hypothetical protein [K06641; EC 2.7.11.1]
- T265_09518: replication factor A1 [K07466]
- T265_11255: hypothetical protein [K08737]
- T265_05790: hypothetical protein [K08991; EC 3.1.22.-]
- T265_09096: hypothetical protein [K10580; EC 2.3.2.23]
- T265_02041: hypothetical protein [K10605; EC 2.3.2.27]
- T265_00612: hypothetical protein [K10730; EC 5.6.2.4]
- T265_14751: replication factor A2 [K10739]
- T265_12528: hypothetical protein [K10742; EC 5.6.2.3, 3.1.-.-]
- T265_00786: hypothetical protein [K10866; EC 3.6.-.-]
- T265_05484: hypothetical protein [K10881]
- T265_08929: hypothetical protein [K10901; EC 5.6.2.4]
- T265_13071: hypothetical protein [K10994; EC 3.1.11.2]
- T265_08769: hypothetical protein [K11136; EC 5.6.2.3]
- T265_03551: hypothetical protein [K11275]
- T265_09294: hypothetical protein [K15255; EC 5.6.2.3]
- T265_15689: hypothetical protein [K15362; EC 5.6.2.3]
- T265_09106: hypothetical protein [K20779; EC 2.3.2.31]
